EMBL GEMs Aquimarina latercula DSM 2041: Fatty acid synthesis
Organism: Aquimarina latercula DSM 2041
4 reactions and 2 genes.
The model file names no subsystems; reactions are grouped by the subsystem or pathway that their identifiers have in BiGG, VMH, KEGG or MetaCyc, so a group may be only a fragment of its pathway.

1. Fatty acid biosynthesis (n-C20:0) (FASC200ACP)
   3 H+ + Malonyl-[acyl-carrier protein] + 2 NADPH + Octadecanoyl-ACP (n-C18:0ACP) -> Acyl carrier protein + CO2 + H2O + 2 NADP+ + Eicosanoyl-ACP (n-C20:0)  (cytosol)

2. B-ketoacyl synthetase (octadecanoate) (KAS13), EC 2.3.1.41
   Acetyl-CoA + 23 H+ + 8 Malonyl-CoA + 16 NADPH -> 8 CO2 + 9 CoA + 7 H2O + 16 NADP+ + Octadecanoate (n-C18:0)  (cytosol)
   Genes: WP_027392632.1 and WP_027394585.1

3. B-ketoacyl synthetase (n-C18:1) (KAS17)
   Acetyl-CoA + 22 H+ + 8 Malonyl-CoA + 15 NADPH -> 8 CO2 + 9 CoA + 7 H2O + 15 NADP+ + Octadecenoate (n-C18:1)  (cytosol)
   Genes: WP_027392632.1 and WP_027394585.1

4. B-ketoacyl synthetase (n-C16:1) (KAS7)
   Acetyl-CoA + 19 H+ + 7 Malonyl-CoA + 13 NADPH -> 7 CO2 + 8 CoA + 6 H2O + Hexadecenoate (n-C16:1) + 13 NADP+  (cytosol)
   Genes: WP_027392632.1 and WP_027394585.1

Genes: WP_027392632.1, WP_027394585.1